Pathway: Styrene degradation - Keratinibaculum paraultunense
KEGG pathway kpar00643
Organism: Keratinibaculum paraultunense (Prokaryotes > Bacteria > other Bacillota > Keratinibaculum)
Projected from a reference pathway through KEGG orthologs, so not all of it need apply to this organism.
Class: Metabolism > Xenobiotics biodegradation and metabolism

[Reactions]
- Acrylamide => Acrylic acid. Acrylic acid + Ammonia <=> Acrylamide + H2O (R05551, EC 3.5.1.4). Catalysed by amidase: JL105_08155.
- 3-Vinylcatechol => 2-Hydroxy-6-oxoocta-2,4,7-trienoate. 3-Vinylcatechol + Oxygen <=> 2-Hydroxy-6-oxoocta-2,4,7-trienoate (R05404, EC 1.13.11.2). Catalysed by catechol 2,3-dioxygenase: JL105_08540.
- 2-Phenylacetamide => Phenylacetic acid. 2-Phenylacetamide + H2O <=> Phenylacetic acid + Ammonia (R02540, EC 3.5.1.4). Catalysed by amidase: JL105_08155.
